GMP biosynthesis in Streptococcus hillyeri

Class: Purine metabolism. Proteins placed by automatic annotation (unreviewed entries).

Sub-pathway: GMP from XMP (L-Gln route)
Step 1 of 1: GMP synthase (glutamine-hydrolyzing) (EC 6.3.5.2). Genes: guaA (EAF07_02305, A0A3L9E0A5)
  XMP + L-glutamine + ATP + H2O = GMP + L-glutamate + AMP + diphosphate + 2 H(+) [RHEA:11680]
